Acetyl-CoA biosynthesis in Nitrogeniibacter mangrovi

Class: Metabolic intermediate biosynthesis. Proteins placed by automatic annotation (unreviewed entries).

Sub-pathway: acetyl-CoA from acetate
Step 1 of 2: acetate kinase (EC 2.7.2.1). Genes: ackA (G3580_03575, A0A6C1AZK7)
  acetate + ATP = acetyl phosphate + ADP [RHEA:11352]
